Organism: Enterococcus faecalis V583. Proteins placed by automatic annotation (unreviewed entries).

Member: ethanolamine ammonia-lyase (EC 4.3.1.7). Genes: eutB (EF_1629, Q834L7)
  ethanolamine = acetaldehyde + NH4(+) [RHEA:15313]

Pathway: ethanolamine degradation (amine and polyamine degradation) in Enterococcus faecalis V583.
